Organism: Oryza longistaminata
Source: PlantRegMap (part 1 of 3)
Method: promoter scan with the factor's binding motif, no further support

Genes with the motif in their promoter (3661):
AMDW01003449.1_FG001, AMDW01003681.1_FG001, AMDW01003899.1_FG001, AMDW01004066.1_FG001, AMDW01004072.1_FG001, AMDW01004105.1_FG001, AMDW01004188.1_FG001, AMDW01005107.1_FG001, AMDW01005294.1_FG001, AMDW01006590.1_FG001, AMDW01006907.1_FG001, AMDW01007241.1_FG001, AMDW01007323.1_FG001, AMDW01007918.1_FG001, AMDW01008519.1_FG001, AMDW01009216.1_FG001, AMDW01009915.1_FG001, AMDW01010204.1_FG001, AMDW01010611.1_FG001, AMDW01010762.1_FG001, AMDW01011404.1_FG001, AMDW01011769.1_FG001, AMDW01011819.1_FG001, AMDW01011877.1_FG001, AMDW01011911.1_FG001,
AMDW01012184.1_FG001, AMDW01012437.1_FG001, AMDW01012599.1_FG001, AMDW01012745.1_FG001, AMDW01012950.1_FG001, AMDW01014150.1_FG001, AMDW01014275.1_FG001, AMDW01014500.1_FG001, AMDW01014651.1_FG001, AMDW01014903.1_FG001, AMDW01014945.1_FG001, AMDW01015013.1_FG001, AMDW01015136.1_FG001, AMDW01015361.1_FG001, AMDW01015502.1_FG001, AMDW01015620.1_FG001, AMDW01015998.1_FG001, AMDW01016073.1_FG001, AMDW01016426.1_FG001, AMDW01016541.1_FG001, AMDW01016678.1_FG001, AMDW01016755.1_FG001, AMDW01017388.1_FG001, AMDW01018498.1_FG001, AMDW01018677.1_FG001,
AMDW01018865.1_FG001, AMDW01018969.1_FG001, AMDW01019156.1_FG001, AMDW01019234.1_FG001, AMDW01019344.1_FG001, AMDW01019885.1_FG001, AMDW01020234.1_FG001, AMDW01020259.1_FG001, AMDW01020289.1_FG001, AMDW01020308.1_FG001, AMDW01020567.1_FG001, AMDW01020764.1_FG001, AMDW01020815.1_FG001, AMDW01020862.1_FG001, AMDW01020957.1_FG001, AMDW01021303.1_FG001, AMDW01021713.1_FG001, AMDW01021721.1_FG001, AMDW01022039.1_FG001, AMDW01022040.1_FG001, AMDW01022050.1_FG001, AMDW01022382.1_FG001, AMDW01022408.1_FG001, AMDW01022614.1_FG001, AMDW01022711.1_FG001,
AMDW01022877.1_FG001, AMDW01022967.1_FG001, AMDW01023173.1_FG001, AMDW01023329.1_FG001, AMDW01023373.1_FG001, AMDW01023548.1_FG001, AMDW01023615.1_FG001, AMDW01023621.1_FG001, AMDW01023713.1_FG001, AMDW01023963.1_FG001, AMDW01024215.1_FG001, AMDW01024303.1_FG001, AMDW01024310.1_FG001, AMDW01024802.1_FG001, AMDW01025056.1_FG001, AMDW01025205.1_FG001, AMDW01025508.1_FG001, AMDW01025953.1_FG001, AMDW01026165.1_FG001, AMDW01026519.1_FG001, AMDW01026541.1_FG001, AMDW01026545.1_FG001, AMDW01026779.1_FG001, AMDW01026823.1_FG001, AMDW01026899.1_FG001,
AMDW01027397.1_FG001, AMDW01027413.1_FG001, AMDW01027482.1_FG001, AMDW01027506.1_FG001, AMDW01027681.1_FG001, AMDW01027797.1_FG001, AMDW01027866.1_FG001, AMDW01028168.1_FG001, AMDW01028221.1_FG001, AMDW01028338.1_FG001, AMDW01028672.1_FG001, AMDW01028701.1_FG001, AMDW01028905.1_FG001, AMDW01029151.1_FG001, AMDW01029276.1_FG001, AMDW01029813.1_FG001, AMDW01029915.1_FG001, AMDW01030041.1_FG001, AMDW01030066.1_FG001, AMDW01030202.1_FG001, AMDW01030231.1_FG001, AMDW01030242.1_FG001, AMDW01030375.1_FG001, AMDW01030834.1_FG001, AMDW01030955.1_FG001,
AMDW01031010.1_FG001, AMDW01031270.1_FG001, AMDW01031276.1_FG001, AMDW01031310.1_FG001, AMDW01031457.1_FG001, AMDW01031467.1_FG001, AMDW01031591.1_FG001, AMDW01031762.1_FG001, AMDW01031776.1_FG001, AMDW01032124.1_FG001, AMDW01032259.1_FG001, AMDW01032330.1_FG001, AMDW01032574.1_FG001, AMDW01032582.1_FG001, AMDW01032599.1_FG001, AMDW01032685.1_FG001, AMDW01032983.1_FG001, AMDW01033136.1_FG001, AMDW01033184.1_FG001, AMDW01033266.1_FG001, AMDW01033398.1_FG001, AMDW01033644.1_FG001, AMDW01033687.1_FG001, AMDW01033858.1_FG001, AMDW01033900.1_FG001,
AMDW01034068.1_FG001, AMDW01034132.1_FG001, AMDW01034218.1_FG001, AMDW01034360.1_FG001, AMDW01034575.1_FG001, AMDW01034680.1_FG001, AMDW01035024.1_FG001, AMDW01035516.1_FG001, AMDW01035865.1_FG001, AMDW01035872.1_FG001, AMDW01035893.1_FG001, AMDW01035932.1_FG001, AMDW01035940.1_FG001, AMDW01036233.1_FG001, AMDW01036309.1_FG001, AMDW01036548.1_FG001, AMDW01036611.1_FG001, AMDW01036740.1_FG001, AMDW01036802.1_FG001, AMDW01036984.1_FG001, AMDW01037050.1_FG001, AMDW01037058.1_FG001, AMDW01037172.1_FG001, AMDW01037639.1_FG001, AMDW01037646.1_FG001,
AMDW01037657.1_FG001, AMDW01037672.1_FG001, AMDW01037770.1_FG001, AMDW01037803.1_FG001, AMDW01037919.1_FG001, AMDW01037934.1_FG001, AMDW01038010.1_FG001, AMDW01038082.1_FG001, AMDW01038211.1_FG001, AMDW01038280.1_FG001, AMDW01038325.1_FG001, AMDW01038585.1_FG001, AMDW01038640.1_FG001, AMDW01038662.1_FG001, AMDW01038720.1_FG001, AMDW01038744.1_FG001, AMDW01038826.1_FG001, AMDW01038871.1_FG001, AMDW01038920.1_FG001, AMDW01038936.1_FG001, AMDW01039043.1_FG001, AMDW01039071.1_FG001, AMDW01039126.1_FG001, AMDW01039164.1_FG001, AMDW01039284.1_FG001,
AMDW01039294.1_FG001, AMDW01039320.1_FG001, AMDW01039459.1_FG001, AMDW01039498.1_FG001, AMDW01039505.1_FG001, AMDW01039549.1_FG001, AMDW01039584.1_FG001, AMDW01039686.1_FG001, AMDW01039689.1_FG001, AMDW01039690.1_FG001, AMDW01039723.1_FG001, AMDW01039762.1_FG001, AMDW01039962.1_FG001, AMDW01040041.1_FG001, AMDW01040167.1_FG001, AMDW01040279.1_FG001, AMDW01040492.1_FG001, AMDW01040540.1_FG001, AMDW01040579.1_FG001, AMDW01040629.1_FG001, AMDW01040645.1_FG001, AMDW01040671.1_FG001, AMDW01040679.1_FG001, AMDW01040822.1_FG002, AMDW01040876.1_FG001,
AMDW01040887.1_FG001, AMDW01040898.1_FG001, AMDW01040934.1_FG001, AMDW01042000.1_FG001, AMDW01043690.1_FG001, AMDW01044323.1_FG001, AMDW01048567.1_FG001, AMDW01053806.1_FG001, AMDW01055151.1_FG001, AMDW01058611.1_FG001, AMDW01060160.1_FG001, AMDW01060630.1_FG001, AMDW01061299.1_FG001, AMDW01061330.1_FG001, AMDW01061943.1_FG001, AMDW01064621.1_FG001, AMDW01064878.1_FG001, AMDW01067058.1_FG001, AMDW01067361.1_FG001, AMDW01067785.1_FG001, AMDW01067814.1_FG001, AMDW01068231.1_FG001, AMDW01068670.1_FG001, AMDW01069844.1_FG001, AMDW01072678.1_FG001,
AMDW01073145.1_FG003, AMDW01076440.1_FG001, AMDW01076784.1_FG001, AMDW01078244.1_FG001, AMDW01079598.1_FG001, AMDW01083003.1_FG001, AMDW01083915.1_FG001, AMDW01084558.1_FG001, AMDW01085422.1_FG001, AMDW01085632.1_FG001, AMDW01085905.1_FG001, AMDW01108086.1_FG001, AMDW01108117.1_FG001, AMDW01113250.1_FG001, AMDW01117721.1_FG001, AMDW01120072.1_FG001, AMDW01125193.1_FG001, AMDW01126071.1_FG001, AMDW01126356.1_FG001, AMDW01127704.1_FG001, AMDW01128764.1_FG001, AMDW01130031.1_FG001, AMDW01130375.1_FG002, AMDW01133501.1_FG001, AMDW01136938.1_FG001,
AMDW01138134.1_FG001, AMDW01138272.1_FG001, AMDW01141179.1_FG001, AMDW01142714.1_FG001, KN538681.1_FG002, KN538681.1_FG006, KN538681.1_FG010, KN538681.1_FG020, KN538681.1_FG065, KN538681.1_FG068, KN538681.1_FG097, KN538681.1_FG128, KN538681.1_FG138, KN538681.1_FG139, KN538681.1_FG210, KN538681.1_FG211, KN538681.1_FG220, KN538681.1_FG221, KN538681.1_FG224, KN538681.1_FG261, KN538681.1_FG267, KN538681.1_FG270, KN538681.1_FG294, KN538681.1_FG301, KN538681.1_FG311,
KN538682.1_FG007, KN538682.1_FG009, KN538682.1_FG018, KN538682.1_FG023, KN538682.1_FG059, KN538682.1_FG070, KN538682.1_FG075, KN538682.1_FG100, KN538682.1_FG117, KN538682.1_FG119, KN538682.1_FG122, KN538682.1_FG177, KN538682.1_FG205, KN538682.1_FG212, KN538682.1_FG222, KN538682.1_FG261, KN538682.1_FG274, KN538683.1_FG006, KN538683.1_FG008, KN538683.1_FG010, KN538683.1_FG027, KN538683.1_FG030, KN538683.1_FG034, KN538683.1_FG040, KN538683.1_FG068,
KN538683.1_FG076, KN538683.1_FG078, KN538683.1_FG099, KN538683.1_FG101, KN538683.1_FG107, KN538683.1_FG109, KN538683.1_FG115, KN538683.1_FG141, KN538683.1_FG146, KN538683.1_FG173, KN538683.1_FG176, KN538684.1_FG003, KN538684.1_FG011, KN538684.1_FG019, KN538684.1_FG061, KN538684.1_FG067, KN538684.1_FG091, KN538684.1_FG104, KN538684.1_FG109, KN538684.1_FG138, KN538684.1_FG152, KN538684.1_FG157, KN538684.1_FG158, KN538684.1_FG191, KN538684.1_FG199,
KN538684.1_FG201, KN538685.1_FG044, KN538685.1_FG045, KN538685.1_FG051, KN538685.1_FG077, KN538685.1_FG078, KN538685.1_FG083, KN538685.1_FG100, KN538685.1_FG135, KN538685.1_FG141, KN538685.1_FG144, KN538685.1_FG149, KN538685.1_FG153, KN538686.1_FG044, KN538686.1_FG098, KN538686.1_FG101, KN538686.1_FG102, KN538686.1_FG128, KN538686.1_FG142, KN538686.1_FG179, KN538687.1_FG003, KN538687.1_FG011, KN538687.1_FG012, KN538687.1_FG014, KN538687.1_FG058,
KN538687.1_FG062, KN538687.1_FG066, KN538687.1_FG069, KN538687.1_FG104, KN538687.1_FG105, KN538687.1_FG135, KN538688.1_FG104, KN538688.1_FG155, KN538689.1_FG011, KN538689.1_FG057, KN538689.1_FG089, KN538689.1_FG092, KN538689.1_FG111, KN538690.1_FG009, KN538690.1_FG012, KN538690.1_FG031, KN538690.1_FG045, KN538690.1_FG121, KN538690.1_FG136, KN538691.1_FG002, KN538691.1_FG011, KN538691.1_FG013, KN538691.1_FG103, KN538691.1_FG104, KN538691.1_FG109,
KN538691.1_FG111, KN538692.1_FG005, KN538692.1_FG011, KN538692.1_FG040, KN538692.1_FG041, KN538692.1_FG042, KN538692.1_FG059, KN538692.1_FG068, KN538692.1_FG106, KN538692.1_FG112, KN538692.1_FG113, KN538692.1_FG115, KN538693.1_FG010, KN538693.1_FG013, KN538693.1_FG015, KN538693.1_FG053, KN538693.1_FG054, KN538693.1_FG061, KN538693.1_FG095, KN538693.1_FG098, KN538693.1_FG099, KN538693.1_FG137, KN538694.1_FG033, KN538695.1_FG004, KN538695.1_FG059,
KN538695.1_FG067, KN538695.1_FG072, KN538695.1_FG098, KN538696.1_FG004, KN538696.1_FG009, KN538696.1_FG012, KN538696.1_FG019, KN538696.1_FG046, KN538696.1_FG051, KN538696.1_FG056, KN538696.1_FG059, KN538696.1_FG084, KN538696.1_FG087, KN538696.1_FG092, KN538696.1_FG095, KN538696.1_FG115, KN538696.1_FG117, KN538696.1_FG122, KN538696.1_FG123, KN538697.1_FG005, KN538697.1_FG009, KN538697.1_FG016, KN538697.1_FG040, KN538697.1_FG080, KN538698.1_FG002,
KN538698.1_FG031, KN538698.1_FG043, KN538698.1_FG069, KN538698.1_FG085, KN538698.1_FG090, KN538699.1_FG002, KN538699.1_FG004, KN538699.1_FG009, KN538699.1_FG010, KN538699.1_FG051, KN538699.1_FG072, KN538699.1_FG075, KN538699.1_FG077, KN538699.1_FG079, KN538699.1_FG089, KN538700.1_FG004, KN538700.1_FG005, KN538700.1_FG007, KN538700.1_FG045, KN538700.1_FG053, KN538700.1_FG092, KN538701.1_FG014, KN538701.1_FG017, KN538701.1_FG044, KN538701.1_FG052,
KN538701.1_FG057, KN538702.1_FG015, KN538702.1_FG020, KN538702.1_FG063, KN538702.1_FG068, KN538702.1_FG073, KN538702.1_FG075, KN538702.1_FG113, KN538702.1_FG123, KN538702.1_FG130, KN538703.1_FG005, KN538703.1_FG090, KN538703.1_FG092, KN538704.1_FG005, KN538704.1_FG042, KN538705.1_FG004, KN538705.1_FG009, KN538705.1_FG033, KN538705.1_FG034, KN538705.1_FG046, KN538705.1_FG047, KN538706.1_FG021, KN538706.1_FG022, KN538706.1_FG023, KN538706.1_FG024,
KN538706.1_FG031, KN538707.1_FG009, KN538707.1_FG027, KN538707.1_FG050, KN538708.1_FG008, KN538708.1_FG015, KN538708.1_FG036, KN538708.1_FG050, KN538708.1_FG093, KN538709.1_FG009, KN538709.1_FG010, KN538709.1_FG013, KN538709.1_FG014, KN538709.1_FG045, KN538709.1_FG051, KN538709.1_FG062, KN538709.1_FG064, KN538709.1_FG097, KN538710.1_FG043, KN538710.1_FG062, KN538711.1_FG003, KN538711.1_FG016, KN538711.1_FG044, KN538711.1_FG049, KN538711.1_FG052,
KN538711.1_FG062, KN538711.1_FG063, KN538711.1_FG097, KN538711.1_FG103, KN538712.1_FG003, KN538712.1_FG018, KN538712.1_FG055, KN538712.1_FG108, KN538713.1_FG010, KN538713.1_FG050, KN538713.1_FG086, KN538713.1_FG106, KN538714.1_FG076, KN538714.1_FG077, KN538715.1_FG008, KN538715.1_FG010, KN538715.1_FG013, KN538715.1_FG017, KN538715.1_FG025, KN538715.1_FG051, KN538715.1_FG053, KN538715.1_FG055, KN538715.1_FG058, KN538715.1_FG066, KN538715.1_FG076,
KN538716.1_FG028, KN538716.1_FG030, KN538717.1_FG010, KN538717.1_FG056, KN538717.1_FG057, KN538717.1_FG074, KN538717.1_FG080, KN538717.1_FG081, KN538717.1_FG082, KN538718.1_FG021, KN538718.1_FG054, KN538718.1_FG059, KN538718.1_FG070, KN538718.1_FG072, KN538718.1_FG106, KN538718.1_FG112, KN538718.1_FG116, KN538719.1_FG007, KN538719.1_FG041, KN538719.1_FG076, KN538720.1_FG009, KN538721.1_FG004, KN538721.1_FG009, KN538721.1_FG012, KN538721.1_FG013,
KN538721.1_FG015, KN538721.1_FG065, KN538721.1_FG101, KN538721.1_FG104, KN538722.1_FG001, KN538722.1_FG032, KN538722.1_FG038, KN538723.1_FG002, KN538723.1_FG022, KN538723.1_FG049, KN538724.1_FG042, KN538724.1_FG043, KN538724.1_FG056, KN538724.1_FG059, KN538724.1_FG089, KN538724.1_FG095, KN538724.1_FG105, KN538725.1_FG001, KN538725.1_FG007, KN538725.1_FG016, KN538725.1_FG060, KN538725.1_FG063, KN538725.1_FG065, KN538725.1_FG096, KN538725.1_FG101,
KN538726.1_FG001, KN538726.1_FG006, KN538726.1_FG010, KN538726.1_FG043, KN538726.1_FG046, KN538726.1_FG047, KN538726.1_FG096, KN538727.1_FG005, KN538727.1_FG038, KN538728.1_FG064, KN538728.1_FG070, KN538728.1_FG073, KN538728.1_FG077, KN538730.1_FG004, KN538730.1_FG007, KN538731.1_FG005, KN538731.1_FG010, KN538731.1_FG037, KN538731.1_FG041, KN538731.1_FG062, KN538732.1_FG012, KN538732.1_FG035, KN538732.1_FG049, KN538733.1_FG005, KN538733.1_FG015,
KN538733.1_FG022, KN538733.1_FG056, KN538734.1_FG011, KN538734.1_FG028, KN538735.1_FG021, KN538735.1_FG047, KN538735.1_FG057, KN538736.1_FG006, KN538736.1_FG017, KN538736.1_FG045, KN538736.1_FG052, KN538736.1_FG059, KN538737.1_FG011, KN538737.1_FG042, KN538737.1_FG046, KN538738.1_FG002, KN538738.1_FG010, KN538738.1_FG025, KN538739.1_FG017, KN538740.1_FG001, KN538740.1_FG007, KN538740.1_FG010, KN538740.1_FG019, KN538741.1_FG001, KN538741.1_FG008,
KN538741.1_FG011, KN538742.1_FG004, KN538742.1_FG016, KN538742.1_FG046, KN538742.1_FG047, KN538742.1_FG061, KN538743.1_FG004, KN538743.1_FG011, KN538743.1_FG015, KN538743.1_FG017, KN538743.1_FG018, KN538744.1_FG009, KN538744.1_FG010, KN538745.1_FG003, KN538745.1_FG013, KN538745.1_FG030, KN538745.1_FG034, KN538745.1_FG072, KN538745.1_FG075, KN538745.1_FG087, KN538746.1_FG009, KN538746.1_FG031, KN538747.1_FG005, KN538747.1_FG008, KN538747.1_FG010,
KN538747.1_FG033, KN538748.1_FG004, KN538748.1_FG005, KN538748.1_FG007, KN538748.1_FG040, KN538749.1_FG002, KN538749.1_FG007, KN538749.1_FG009, KN538749.1_FG046, KN538750.1_FG006, KN538750.1_FG007, KN538750.1_FG008, KN538750.1_FG011, KN538750.1_FG044, KN538750.1_FG049, KN538751.1_FG007, KN538751.1_FG067, KN538752.1_FG004, KN538752.1_FG065, KN538753.1_FG003, KN538753.1_FG005, KN538753.1_FG016, KN538753.1_FG051, KN538754.1_FG001, KN538754.1_FG006,
KN538754.1_FG007, KN538754.1_FG010, KN538755.1_FG001, KN538755.1_FG003, KN538755.1_FG007, KN538755.1_FG032, KN538756.1_FG018, KN538756.1_FG045, KN538756.1_FG063, KN538756.1_FG065, KN538757.1_FG006, KN538757.1_FG019, KN538757.1_FG048, KN538757.1_FG050, KN538757.1_FG051, KN538757.1_FG054, KN538757.1_FG055, KN538758.1_FG001, KN538758.1_FG010, KN538758.1_FG015, KN538758.1_FG017, KN538758.1_FG052, KN538758.1_FG053, KN538759.1_FG029, KN538759.1_FG036,
KN538760.1_FG014, KN538760.1_FG037, KN538760.1_FG052, KN538760.1_FG053, KN538761.1_FG002, KN538761.1_FG011, KN538761.1_FG012, KN538761.1_FG038, KN538761.1_FG042, KN538761.1_FG043, KN538762.1_FG001, KN538762.1_FG010, KN538762.1_FG012, KN538762.1_FG018, KN538763.1_FG008, KN538763.1_FG013, KN538763.1_FG014, KN538763.1_FG047, KN538764.1_FG007, KN538764.1_FG027, KN538765.1_FG055, KN538765.1_FG063, KN538766.1_FG004, KN538766.1_FG009, KN538766.1_FG011,
KN538766.1_FG015, KN538766.1_FG017, KN538766.1_FG053, KN538766.1_FG054, KN538767.1_FG032, KN538767.1_FG036, KN538768.1_FG046, KN538769.1_FG005, KN538769.1_FG040, KN538770.1_FG001, KN538770.1_FG009, KN538770.1_FG010, KN538770.1_FG030, KN538770.1_FG038, KN538770.1_FG042, KN538771.1_FG014, KN538771.1_FG016, KN538771.1_FG040, KN538771.1_FG043, KN538771.1_FG044, KN538772.1_FG021, KN538773.1_FG001, KN538773.1_FG002, KN538773.1_FG011, KN538773.1_FG030,
KN538773.1_FG035, KN538773.1_FG040, KN538774.1_FG010, KN538774.1_FG015, KN538775.1_FG003, KN538776.1_FG012, KN538776.1_FG038, KN538777.1_FG001, KN538777.1_FG012, KN538777.1_FG014, KN538777.1_FG050, KN538778.1_FG004, KN538778.1_FG010, KN538778.1_FG031, KN538778.1_FG058, KN538779.1_FG021, KN538780.1_FG009, KN538780.1_FG016, KN538780.1_FG017, KN538780.1_FG045, KN538780.1_FG047, KN538781.1_FG011, KN538781.1_FG014, KN538781.1_FG016, KN538781.1_FG039,
KN538781.1_FG049, KN538782.1_FG001, KN538782.1_FG003, KN538782.1_FG023, KN538783.1_FG003, KN538783.1_FG004, KN538783.1_FG011, KN538783.1_FG013, KN538783.1_FG034, KN538783.1_FG043, KN538784.1_FG005, KN538784.1_FG027, KN538785.1_FG006, KN538785.1_FG043, KN538786.1_FG012, KN538787.1_FG001, KN538787.1_FG014, KN538787.1_FG015, KN538788.1_FG021, KN538788.1_FG028, KN538788.1_FG030, KN538789.1_FG028, KN538789.1_FG032, KN538789.1_FG036, KN538790.1_FG001,
KN538790.1_FG008, KN538790.1_FG010, KN538790.1_FG011, KN538790.1_FG036, KN538791.1_FG011, KN538791.1_FG012, KN538791.1_FG019, KN538792.1_FG005, KN538792.1_FG007, KN538793.1_FG004, KN538794.1_FG002, KN538794.1_FG008, KN538794.1_FG012, KN538795.1_FG003, KN538795.1_FG006, KN538795.1_FG037, KN538796.1_FG007, KN538796.1_FG018, KN538796.1_FG023, KN538796.1_FG033, KN538797.1_FG009, KN538797.1_FG039, KN538798.1_FG001, KN538798.1_FG024, KN538799.1_FG006,
KN538799.1_FG010, KN538799.1_FG040, KN538800.1_FG002, KN538800.1_FG004, KN538800.1_FG047, KN538801.1_FG006, KN538801.1_FG017, KN538801.1_FG024, KN538802.1_FG008, KN538802.1_FG025, KN538803.1_FG009, KN538803.1_FG027, KN538803.1_FG031, KN538803.1_FG038, KN538804.1_FG019, KN538804.1_FG028, KN538804.1_FG033, KN538805.1_FG004, KN538805.1_FG008, KN538805.1_FG014, KN538805.1_FG043, KN538806.1_FG008, KN538806.1_FG053, KN538807.1_FG004, KN538807.1_FG013,
KN538807.1_FG014, KN538807.1_FG015, KN538809.1_FG017, KN538811.1_FG037, KN538812.1_FG006, KN538812.1_FG009, KN538813.1_FG001, KN538813.1_FG004, KN538813.1_FG006, KN538813.1_FG009, KN538813.1_FG018, KN538813.1_FG048, KN538813.1_FG055, KN538813.1_FG058, KN538814.1_FG003, KN538814.1_FG004, KN538814.1_FG017, KN538814.1_FG018, KN538814.1_FG040, KN538814.1_FG048, KN538815.1_FG004, KN538815.1_FG008, KN538815.1_FG012, KN538815.1_FG050, KN538816.1_FG002,
KN538817.1_FG003, KN538817.1_FG013, KN538817.1_FG014, KN538818.1_FG003, KN538818.1_FG009, KN538818.1_FG014, KN538818.1_FG017, KN538818.1_FG053, KN538819.1_FG002, KN538819.1_FG005, KN538819.1_FG006, KN538819.1_FG008, KN538819.1_FG010, KN538819.1_FG011, KN538819.1_FG028, KN538819.1_FG033, KN538819.1_FG039, KN538819.1_FG046, KN538819.1_FG048, KN538819.1_FG053, KN538819.1_FG054, KN538820.1_FG026, KN538821.1_FG005, KN538821.1_FG007, KN538821.1_FG009,
KN538821.1_FG024, KN538821.1_FG025, KN538821.1_FG031, KN538821.1_FG033, KN538821.1_FG035, KN538821.1_FG041, KN538821.1_FG043, KN538821.1_FG044, KN538821.1_FG046, KN538823.1_FG008, KN538823.1_FG028, KN538824.1_FG003, KN538824.1_FG008, KN538824.1_FG010, KN538824.1_FG017, KN538825.1_FG002, KN538826.1_FG004, KN538826.1_FG007, KN538827.1_FG008, KN538827.1_FG020, KN538827.1_FG034, KN538828.1_FG005, KN538828.1_FG009, KN538829.1_FG005, KN538830.1_FG013,
KN538830.1_FG039, KN538831.1_FG005, KN538831.1_FG006, KN538831.1_FG012, KN538831.1_FG014, KN538831.1_FG015, KN538831.1_FG016, KN538831.1_FG017, KN538831.1_FG055, KN538831.1_FG059, KN538831.1_FG060, KN538832.1_FG002, KN538832.1_FG007, KN538832.1_FG008, KN538833.1_FG003, KN538833.1_FG011, KN538833.1_FG014, KN538833.1_FG018, KN538833.1_FG056, KN538833.1_FG063, KN538834.1_FG010, KN538834.1_FG044, KN538835.1_FG008, KN538835.1_FG028, KN538835.1_FG034,
KN538836.1_FG004, KN538837.1_FG007, KN538837.1_FG035, KN538837.1_FG039, KN538838.1_FG005, KN538838.1_FG012, KN538838.1_FG017, KN538838.1_FG049, KN538839.1_FG005, KN538839.1_FG022, KN538840.1_FG012, KN538841.1_FG002, KN538841.1_FG006, KN538841.1_FG022, KN538841.1_FG063, KN538842.1_FG002, KN538842.1_FG004, KN538842.1_FG005, KN538842.1_FG006, KN538842.1_FG015, KN538842.1_FG016, KN538842.1_FG018, KN538842.1_FG019, KN538842.1_FG024, KN538843.1_FG003,
KN538843.1_FG009, KN538843.1_FG030, KN538844.1_FG007, KN538844.1_FG027, KN538845.1_FG014, KN538845.1_FG017, KN538845.1_FG042, KN538846.1_FG005, KN538847.1_FG006, KN538847.1_FG039, KN538848.1_FG009, KN538848.1_FG012, KN538848.1_FG014, KN538849.1_FG006, KN538850.1_FG002, KN538850.1_FG006, KN538850.1_FG009, KN538850.1_FG010, KN538850.1_FG034, KN538851.1_FG009, KN538852.1_FG004, KN538852.1_FG006, KN538852.1_FG013, KN538852.1_FG034, KN538852.1_FG038,
KN538853.1_FG029, KN538853.1_FG033, KN538853.1_FG035, KN538855.1_FG007, KN538855.1_FG030, KN538856.1_FG002, KN538856.1_FG008, KN538856.1_FG033, KN538857.1_FG002, KN538857.1_FG003, KN538857.1_FG017, KN538858.1_FG009, KN538858.1_FG025, KN538858.1_FG028, KN538859.1_FG003, KN538859.1_FG013, KN538859.1_FG042, KN538860.1_FG006, KN538860.1_FG008, KN538861.1_FG002, KN538861.1_FG008, KN538862.1_FG033, KN538862.1_FG037, KN538863.1_FG004, KN538863.1_FG032,
KN538864.1_FG002, KN538864.1_FG006, KN538864.1_FG008, KN538864.1_FG012, KN538865.1_FG006, KN538865.1_FG028, KN538867.1_FG005, KN538867.1_FG007, KN538867.1_FG018, KN538868.1_FG003, KN538868.1_FG005, KN538868.1_FG013, KN538868.1_FG043, KN538868.1_FG046, KN538868.1_FG050, KN538869.1_FG001, KN538869.1_FG003, KN538869.1_FG027, KN538869.1_FG038, KN538870.1_FG017, KN538870.1_FG022, KN538871.1_FG005, KN538871.1_FG035, KN538872.1_FG002, KN538872.1_FG009,
KN538872.1_FG042, KN538873.1_FG001, KN538873.1_FG004, KN538873.1_FG015, KN538873.1_FG018, KN538873.1_FG041, KN538873.1_FG042, KN538874.1_FG002, KN538874.1_FG006, KN538875.1_FG027, KN538876.1_FG001, KN538876.1_FG010, KN538876.1_FG040, KN538877.1_FG002, KN538877.1_FG011, KN538878.1_FG001, KN538878.1_FG004, KN538878.1_FG007, KN538878.1_FG037, KN538878.1_FG043, KN538881.1_FG030, KN538881.1_FG037, KN538883.1_FG001, KN538883.1_FG009, KN538883.1_FG026,
KN538884.1_FG001, KN538884.1_FG003, KN538884.1_FG006, KN538885.1_FG006, KN538885.1_FG008, KN538885.1_FG011, KN538885.1_FG052, KN538886.1_FG011, KN538886.1_FG014, KN538886.1_FG015, KN538886.1_FG019, KN538887.1_FG017, KN538888.1_FG008, KN538889.1_FG002, KN538889.1_FG004, KN538889.1_FG008, KN538889.1_FG045, KN538889.1_FG047, KN538891.1_FG003, KN538891.1_FG033, KN538891.1_FG036, KN538891.1_FG042, KN538891.1_FG045, KN538892.1_FG007, KN538892.1_FG015,
KN538893.1_FG001, KN538893.1_FG040, KN538894.1_FG004, KN538894.1_FG009, KN538894.1_FG019, KN538894.1_FG047, KN538894.1_FG053, KN538895.1_FG003, KN538895.1_FG006, KN538896.1_FG011, KN538897.1_FG004, KN538898.1_FG008, KN538898.1_FG018, KN538898.1_FG027, KN538899.1_FG009, KN538900.1_FG001, KN538901.1_FG002, KN538901.1_FG006, KN538901.1_FG023, KN538902.1_FG003, KN538902.1_FG008, KN538902.1_FG025, KN538903.1_FG008, KN538904.1_FG015, KN538904.1_FG017,
KN538905.1_FG004, KN538905.1_FG015, KN538906.1_FG003, KN538907.1_FG005, KN538907.1_FG007, KN538909.1_FG001, KN538909.1_FG020, KN538909.1_FG021, KN538910.1_FG003, KN538911.1_FG013, KN538911.1_FG019, KN538912.1_FG011, KN538913.1_FG004, KN538913.1_FG010, KN538914.1_FG005, KN538914.1_FG017, KN538915.1_FG004, KN538915.1_FG005, KN538915.1_FG017, KN538916.1_FG004, KN538916.1_FG007, KN538916.1_FG014, KN538917.1_FG001, KN538917.1_FG010, KN538918.1_FG001,
KN538918.1_FG008, KN538918.1_FG011, KN538918.1_FG013, KN538919.1_FG005, KN538919.1_FG013, KN538919.1_FG014, KN538919.1_FG015, KN538919.1_FG017, KN538919.1_FG020, KN538919.1_FG023, KN538919.1_FG024, KN538920.1_FG015, KN538920.1_FG017, KN538920.1_FG018, KN538920.1_FG019, KN538920.1_FG020, KN538920.1_FG021, KN538920.1_FG025, KN538920.1_FG028, KN538921.1_FG003, KN538921.1_FG007, KN538921.1_FG010, KN538921.1_FG011, KN538921.1_FG018, KN538922.1_FG002

Regulon: KN539152.1_FG009 targets
